Protein biosynthesis > organelle machinery > plastidial ribosome > large ribosomal subunit proteome > component psRPL12
Phyllostachys edulis, MapMan bin assignment (PLAZA 5.0)

Identifier: 17.7.2.1.10
Parent bin: Protein biosynthesis > organelle machinery > plastidial ribosome > large ribosomal subunit proteome

Genes assigned to this bin (4):
- PH02Gene38513
- PH02Gene40966
- PH02Gene01329
- PH02Gene04222
